L-histidine degradation into L-glutamate in Caballeronia glebae

Class: Amino-acid degradation. Proteins placed by automatic annotation (unreviewed entries).

Sub-pathway: N-formimidoyl-L-glutamate from L-histidine
Step 1 of 3: histidine ammonia-lyase (EC 4.3.1.3). Genes: hutH (AWB82_00186, A0A157Z3X4)
  L-histidine = trans-urocanate + NH4(+) [RHEA:21232]
Step 2 of 3: urocanate hydratase (EC 4.2.1.49). Genes: hutU (AWB82_00166, A0A157Z3F3)
  4-imidazolone-5-propanoate = trans-urocanate + H2O [RHEA:13101]
Step 3 of 3: imidazolonepropionase (EC 3.5.2.7). Genes: hutI (AWB82_00167, A0A157Z3H9)
  4-imidazolone-5-propanoate + H2O = N-formimidoyl-L-glutamate [RHEA:23660]
